A pathway in Rattus norvegicus.

Interactions:
- Gabbr2 -> Plcb4
- Plcb4 -> Prkcz
- Prkcz -> Cav2
- Prkcz -> Mapk9
- Mapk9 -> Dab1:Aplp2 complex
- Agrn -> nAChRa4
- Agrn -> nAChRa2
- Gabbr2 -> Kcnj6
- Plcb4 -| PIP2
- Prkcz -| Kcnj6
- PIP2 -> Kcnj6
- Syntaxin1:Cask:Stxbp2 complex -| Kcnma1
- Ncdn -| Camk2g
- Camk2g -> Kcnj6
- SNW1 -> Cdh2:a-catenin complex
- Cdh2:a-catenin complex -> Grik2:Cask complex
- Cdh2:a-catenin complex -> 2xLAR complex
- Grik2:Cask complex -| Camk2g
- Rap1gap -| Terf2ip
- Mapk4 -> Mapk9
- PIP2 -> Eef1a2 (Kcnq2):Ank3 complex

Also drawn, without a connecting line: GlyRa2:Gphn complex; EphrinA5R:Efna5 complex; Gabrg2:Gphn complex; Cadm1:Epb41l3:Cask complex; Atp2b1:Csn3:Epb41 complex; Epb41l1:Cadm3 complex; Chl1:Ank3 complex; Epb41l2:Epb41 complex; Cav2:Cask:Epb41 complex; Grin1:Dab1:Integrin a2 complex; Stx2; Grik2; Clstn1; Grin2b; Kcnma1; MAP4; Clasp1; Ntng1; Neo1

Genes and proteins (42): Cav2, Epb41l2, Mapk4, Cdh2, SNW1, Map4, Agrn, Clstn1, Kcnj6, Clasp1, Kcnma1, Cask, Ncdn, Gabrg2, Mapk9, Atp2b1, Plcb4, Rap1gap, Stx2, Camk2g, Cadm1, Neo1, Gphn, Csn3, Dab1, Aplp2, Kcnq2, Stxbp2, Epb41, Epb41l3, Chl1, Ntng1, Terf2ip, Efna5, Grin2b, Grin1, Ank3, Grik2, Prkcz, Gabbr2, Epb41l1, Cadm3

Metabolites: PIP2

This is the pathway: Splicing factor NOVA regulated synaptic proteins
Organism: Rattus norvegicus. WikiPathways WP4148.
This pathway was inferred from Mus musculus pathway WP1983 (rev 89961)] with a 85.0% conversion rate.
Classified as: cadherin mediated signaling pathway

Synaptic Communication influenced by NOVA-splicing regulation.

Proteins on this pathway have targeted assays available via the CPTAC Assay Portal.

Diagram labels: PIP2; Legend; validated target; clip predicted target; validated target - predicted by bioinformatics; validated target - predicted by splicing microarray; validated target - predicted by clip; Pre-synaptic neuron; Post-synaptic neuron
Notes on components:
- Cav2: Validated target - predicted by splicing microarray
- Epb41l2: Validated target - predicted by splicing microarray
- Mapk4: Validated target - predicted by splicing microarray
- LAR: Validated target - predicted by splicing microarray
- SNW1: Validated target - predicted by splicing microarray
- MAP4: Validated target - predicted by bioinformatics
- Agrn: Validated target - predicted by splicing microarray
- Clstn1: Validated target - predicted by splicing microarray
- EphrinA5R: Validated target - predicted by splicing microarray
- Kcnj6: CLIP predicted target
- Clasp1: Validated target - predicted by splicing microarray
- Kcnma1: Validated target - predicted by splicing microarray
- Cask: Validated target - predicted by splicing microarray
- Ncdn: Validated target - predicted by splicing microarray
- GlyRa2: Validated target
- Gabrg2: Validated target
- Mapk9: Validated target - predicted by CLIP
- Atp2b1: Validated target - predicted by splicing microarray
- Plcb4: Validated target - predicted by splicing microarray
- Rap1gap: Validated target - predicted by splicing microarray
- Stx2: Validated target - predicted by splicing microarray
- Camk2g: Validated target - predicted by splicing microarray
- a-catenin: Validated target - predicted by splicing microarray
- Cadm1: Validated target - predicted by splicing microarray
- Neo1: Validated target - predicted by CLIP
- nAChRa2: CLIP predicted target
- Gphn: Validated target - predicted by splicing microarray
- Csn3: Validated target - predicted by splicing microarray
- Dab1: Validated target - predicted by bioinformatics
- Aplp2: Validated target - predicted by splicing microarray
- Eef1a2 (Kcnq2): Validated target - predicted by splicing microarray
- Stxbp2: Validated target - predicted by splicing microarray
- Epb41: Validated target - predicted by splicing microarray
- Epb41l3: Validated target - predicted by splicing microarray
- Chl1: Validated target - predicted by splicing microarray
- Ntng1: Validated target - predicted by splicing microarray
- Efna5: Validated target - predicted by splicing microarray
- Grin2b: CLIP predicted target
- Grin1: Validated target - predicted by splicing microarray
- Ank3: Validated target - predicted by splicing microarray
- Grik2: Validated target - predicted by splicing microarray
- Prkcz: CLIP predicted target
- Gabbr2: CLIP predicted target
- nAChRa4: CLIP predicted target
- Epb41l1: Validated target - predicted by bioinformatics
- Cadm3: Validated target - predicted by bioinformatics
- Integrin a2: Validated target - predicted by bioinformatics
References:
- Ule J et al. (2005) Nova regulates brain-specific splicing to shape the synapse. Nat Genet. PMID 16041372
- J. Ule et al. (2006) An RNA map predicting Nova-dependent splicing regulation. Nature. PMID 17065982